# Phytohormone action

Organism: Oryza sativa ssp. japonica
Source: MapMan bin assignment (PLAZA 5.0)

Phytohormone action > abscisic acid (42):
LOC107276790 LOC107276820 LOC4324039 LOC4324201 LOC4328916 LOC4329192 LOC4332321 LOC4332396 LOC4332548 LOC4333566 LOC4334381 LOC4334382 LOC4334535 LOC4335984 LOC4336878 LOC4338104 LOC4339083 LOC4339454 LOC4341193 LOC4341194 LOC4341308 LOC4341378 LOC4341801 LOC4342211 LOC4342212
LOC4342424 LOC4342479 LOC4342930 LOC4342932 LOC4344148 LOC4345810 LOC4347141 LOC4347261 LOC4348072 LOC4349027 LOC4349472 LOC9269675 LOC9270250 LOC9270643 LOC9272602 MHZ4 PP2C53

Phytohormone action > signalling peptides (166):
LOC9270335, LOC4336089, LOC4338619, OsCLE602, LOC107276638, LOC4342205, LOC4324355, LOC107275690, LOC4339100, LOC4326228, LOC112939883, LOC4350720, Os01g0178850, LOC4330776, LOC4346740, LOC4352199, LOC107278124, LOC107275508, LOC107276928, LOC4331706, LOC4338883, LOC4345878, Os01g0754800, LOC107278615, LOC4325973,
LOC112936602, LOC4329179, LOC9268005, Os08g0540900, LOC4337270, OsCLE206, LOC107278660, LOC4330905, LOC4339250, LOC4340427, LOC112936454, LOC4342304, LOC4329595, OsCLE701, LOC4325091, OsCEP11, Os03g0744200, Os07g0592000, LOC107276630, LOC4346654, LOC4325600, Os01g0159500, OsRALF-26, LOC4340000, LOC4338399,
OsRALF-23, LOC4338064, OsCLE204, LOC9271809, LOC4327506, LOC9267013, LOC4352443, LOC4338398, OsCLE504, FCP2, LOC107278517, Os04g0418100, LOC107278581, RTFL2, OsCEP6, LOC4328573, LOC4332399, Os06g0688300, LOC4332157, LOC4338403, LOC4338290, LOC107278572, Os01g0525350, OsCLE201, LOC4324345,
LOC4336303, LOC107276859, LOC4332540, Os05g0561400, Os04g0554900, Os01g0673400, LOC4325117, LOC9271431, LOC4330050, LOC4324079, LOC4327069, Os05g0179100, LOC107275593, Os05g0549232, LOC4326019, LOC4327115, LOC9271650, LOC4337023, LOC4337367, LOC4342139, LOC4349781, Os06g0303800, LOC4342376, OsCLE301, LOC9267522,
LOC4347055, LOC4331454, LOC4327639, LOC112937380, LOC4345424, LOC4350138, LOC4327633, OsCLE509, Os01g0525800, OsCEP12, LOC4332743, Os12g0573600, Os05g0110200, LOC9266658, LOC107278611, LOC4337364, RTFL3, LOC4337937, LOC4342396, LOC4330272, LOC4341606, LOC4342336, LOC107276688, LOC4326764, OsCLE303,
LOC4332446, OsCEP7, LOC107277763, LOC107278614, LOC107275938, LOC4347346, LOC107275259, LOC112939278, Os11g0581700, LOC4351500, OsCLE103, OsPSK5, LOC4341409, LOC107278016, LOC107278465, Os04g0686100, LOC107278630, OsRALF-25, LOC4340933, LOC4340712, LOC107275286, LOC4326020, LOC4345915, OsCLE205, Os01g0895000,
LOC4334189, LOC112939280, LOC4330560, LOC9271760, LOC4333418, Os09g0515550, LOC4326367, LOC4328081, LOC4343304, LOC4335004, LOC4352873, LOC9268117, LOC9267730, LOC4349877, LOC9271297, LOC4350457

Phytohormone action > auxin (96):
LOC4347809, LOC4331880, LOC4325515, LOC9266172, LOC9269489, LOC4327709, LOC4334958, LOC4331709, LOC4349716, LOC4340245, LOC4344471, LOC4325890, LOC4340580, LOC4327043, LOC4326957, LOC4328796, LOC4325178, LOC9272362, LOC4352722, LOC4327495, LOC4333512, LOC4347643, LOC4326893, LOC4325198, LOC4334994,
LOC4336042, LOC9269185, LOC4341432, LOC107275993, OsIAA28, LOC4351331, LOC4352721, LOC4325177, LOC4331149, LOC4326775, LOC4331061, LOC4323871, LOC4341978, LOC4330571, LOC4350100, LOC4351695, LOC4337827, Os08g0520550, LOC4341736, LOC4330795, LOC107275580, LOC4333549, LOC4339365, LOC4337930, LOC4327533,
LOC4344852, LOC4352785, LOC4333511, LOC4326541, LOC4326565, LOC4325577, LOC4339588, LOC4346497, LOC4344728, LOC4349614, LOC4337971, LOC4339234, LOC4336150, LOC4343079, LOC4351330, LOC4351432, LOC4327129, LOC4324368, LOC4340899, LOC4337315, LOC4327919, LOC4346116, LOC4343785, LOC4337243, LOC4347808,
LOC107277804, PIN1A, LOC4339130, LOC4340939, LOC107275929, LOC9267047, LOC4350590, LOC4338160, TPR3, LOC9270681, LOC4326734, LOC4347506, LOC107275476, LOC107279369, LOC4342573, LOC4334431, LOC4334069, LOC4352328, LOC4334956, LOC4328265, LOC4335696

Phytohormone action > brassinosteroid (35):
LOC4341450, LOC4349455, LOC4349746, LOC4337785, LOC4333399, LOC9272051, LOC4327089, LOC4334630, LOC4347277, LOC4327329, LOC4341270, LOC4336035, LOC4339765, LOC4332134, LOC4345817, LOC4346640, LOC4324809, LOC4344785, LOC112937942, GSK4, LOC107277011, LOC4324691, LOC4328830, LOC4340544, LOC4338079,
LOC4347982, LOC4352808, LOC4351461, LOC4343719, LOC9267338, LOC9272003, LOC4327076, LOC4324584, LOC9270011, LOC4331518

Phytohormone action > cytokinin (64):
- LOC107275331 (two-component response regulator ORR12-like)
- LOC107275347 (adenylate isopentenyltransferase 3, chloroplastic)
- LOC107275387 (two-component response regulator ORR8)
- LOC107275425 (adenylate isopentenyltransferase 8, chloroplastic)
- LOC107275650 (probable cytokinin riboside 5'-monophosphate phosphoribohydrolase LOGL2)
- LOC107275680 (probable histidine kinase 6)
- LOC107275724 (cytokinin dehydrogenase 7)
- LOC107275892 (cytokinin dehydrogenase 6)
- LOC107275925 (cytokinin dehydrogenase 8)
- LOC107276271 (two-component response regulator ORR7-like)
- LOC107276289 (two-component response regulator ORR30)
- LOC107276332 (adenylate isopentenyltransferase 3, chloroplastic)
- LOC107276418 (cytokinin dehydrogenase 10)
- LOC107276745 (probable histidine kinase 2)
- LOC107277295 (adenylate isopentenyltransferase 3, chloroplastic)
- LOC107278247 (adenylate isopentenyltransferase)
- LOC4324445 (cytokinin riboside 5'-monophosphate phosphoribohydrolase LOG-like)
- LOC4325022 (two-component response regulator ORR26-like)
- LOC4325668 (cytokinin dehydrogenase 1-like)
- LOC4325747 (two-component response regulator ORR4-like)
- LOC4326166 (pseudo histidine-containing phosphotransfer protein 1)
- LOC4326515 (cytokinin dehydrogenase 4-like)
- LOC4327333 (cytokinin dehydrogenase 2-like)
- LOC4327684 (probable cytokinin riboside 5'-monophosphate phosphoribohydrolase LOGL1)
- LOC4327887 (cytokinin dehydrogenase 5-like)
- LOC4328516 (two-component response regulator ORR24-like)
- LOC4329677 (two-component response regulator ORR2-like)
- LOC4330059 (two-component response regulator ORR11-like)
- LOC4331008 (two-component response regulator ORR23-like)
- LOC4331245 (two-component response regulator ORR3)
- LOC4331344 (probable cytokinin riboside 5'-monophosphate phosphoribohydrolase LOGL3)
- LOC4332111 (two-component response regulator ORR21-like)
- LOC4332870 (adenylate isopentenyltransferase 3, chloroplastic)
- LOC4333916 (probable histidine kinase 4)
- LOC4334529 (adenylate isopentenyltransferase 5, chloroplastic)
- LOC4334848 (probable cytokinin riboside 5'-monophosphate phosphoribohydrolase LOGL5)
- LOC4335937 (two-component response regulator ORR1-like)
- LOC4336417 (probable cytokinin riboside 5'-monophosphate phosphoribohydrolase LOGL6)
- LOC4336439 (two-component response regulator ORR5-like)
- LOC4336629 (cis-zeatin O-glucosyltransferase 1)
- LOC4336630 (cis-zeatin O-glucosyltransferase 1)
- LOC4336681 (cis-zeatin O-glucosyltransferase 1)
- LOC4336683 (putative cis-zeatin O-glucosyltransferase)
- LOC4337372 (two-component response regulator ORR6-like)
- LOC4338006 (pseudo histidine-containing phosphotransfer protein 2-like)
- LOC4338605 (cytokinin dehydrogenase 9)
- LOC4339472 (probable cytokinin riboside 5'-monophosphate phosphoribohydrolase LOGL7)
- LOC4339535 (adenylate isopentenyltransferase)
- LOC4339790 (probable cytokinin riboside 5'-monophosphate phosphoribohydrolase LOGL8)
- LOC4340320 (two-component response regulator ORR22-like)
- LOC4341665 (two-component response regulator ORR25)
- LOC4344176 (putative cis-zeatin O-glucosyltransferase)
- LOC4345764 (cytokinin dehydrogenase 11-like)
- LOC4346300 (histidine-containing phosphotransfer protein 1-like)
- LOC4347769 (probable cytokinin riboside 5'-monophosphate phosphoribohydrolase LOGL9)
- LOC4347886 (histidine-containing phosphotransfer protein 2-like)
- LOC4348447 (probable histidine kinase 5)
- LOC4348914 (probable cytokinin riboside 5'-monophosphate phosphoribohydrolase LOGL10)
- LOC4348932 (cytokinin dehydrogenase 3-like)
- LOC4349747 (two-component response regulator ORR9)
- LOC4351462 (two-component response regulator ORR10-like)
- LOC4352167 (probable kinase CHARK)
- LOC9270123 (two-component response regulator ORR13-like)
- Os04g0556400

Phytohormone action > ethylene (45):
- ACS1 (1-aminocyclopropane-1-carboxylate synthase 1-like)
- LOC107275928 (1-aminocyclopropane-1-carboxylate synthase 3-like)
- LOC107276358 (ETHYLENE INSENSITIVE 3-like 1 protein)
- LOC107278750 (ETHYLENE INSENSITIVE 3-like 5 protein)
- LOC4324194 (1-aminocyclopropane-1-carboxylate oxidase 1)
- LOC4324902 (protein AUXIN-REGULATED GENE INVOLVED IN ORGAN SIZE)
- LOC4325934 (protein REVERSION-TO-ETHYLENE SENSITIVITY1)
- LOC4327307 (1-aminocyclopropane-1-carboxylate synthase 7)
- LOC4328647 (EIN3-binding F-box protein 1)
- LOC4329527 (serine/threonine-protein kinase CTR1)
- LOC4330873 (1-aminocyclopropane-1-carboxylate oxidase 1)
- LOC4331174 (ethylene receptor 3-like)
- LOC4332527 (ethylene-overproduction protein 1)
- LOC4332697 (ETHYLENE INSENSITIVE 3-like 1 protein)
- LOC4333824 (protein ETHYLENE-INSENSITIVE 2-like)
- LOC4333832 (probable ethylene response sensor 1)
- LOC4334443 (protein RTE1-HOMOLOG)
- LOC4335058 (ethylene receptor 2-like)
- LOC4335949 (protein AUXIN-REGULATED GENE INVOLVED IN ORGAN SIZE-like)
- LOC4336750 (1-aminocyclopropane-1-carboxylate synthase)
- LOC4337818 (1-aminocyclopropane-1-carboxylate oxidase)
- LOC4337850 (probable ethylene response sensor 2)
- LOC4339461 (protein REVERSION-TO-ETHYLENE SENSITIVITY1)
- LOC4339920 (uncharacterized membrane protein At1g75140)
- LOC4341476 (EIN3-binding F-box protein 1)
- LOC4342431 (protein ETHYLENE-INSENSITIVE 2-like)
- LOC4342433 (protein ETHYLENE-INSENSITIVE 2-like)
- LOC4342548 (ETO1-like protein 1)
- LOC4342865 (ethylene receptor 4-like)
- LOC4344331 (protein ETHYLENE-INSENSITIVE 3-like 2)
- LOC4345992 (ETHYLENE INSENSITIVE 3-like 3 protein)
- LOC4347224 (1-aminocyclopropane-1-carboxylate oxidase 1)
- LOC4347225 (1-aminocyclopropane-1-carboxylate oxidase 1-like)
- LOC4347439 (ETHYLENE INSENSITIVE 3-like 3 protein)
- LOC4348950 (uncharacterized LOC4348950)
- LOC4349970 (1-aminocyclopropane-1-carboxylate oxidase)
- LOC4350798 (ETO1-like protein 1)
- LOC9270313 (serine/threonine-protein kinase CTR1)
- Os02g0689132
- Os05g0235450
- Os05g0417900
- Os07g0156732
- Os08g0113700
- Os11g0247000
- Os12g0210500

Phytohormone action > gibberellin (41):
CYP701A7, GA20OX3, LOC112936021, LOC4323864, LOC4325003, LOC4325145, LOC4325537, LOC4325922, LOC4329013, LOC4329724, LOC4329728, LOC4329729, LOC4331940, LOC4332734, LOC4333860, LOC4334841, LOC4335094, LOC4336959, LOC4336960, LOC4336962, LOC4337968, LOC4338764, LOC4339131, LOC4339600, LOC4339687,
LOC4339885, LOC4340701, LOC4340899, LOC4341340, LOC4341343, LOC4341347, LOC4344303, LOC4346321, LOC4347916, LOC4350502, LOC4351346, LOC4352248, LOC9266189, LOC9266994, LOC9269090, Os05g0208550

Phytohormone action > jasmonic acid (28):
LOC4349792, LOC4332121, LOC4339756, LOC4351514, LOC4328743, LOC4339846, LOC9267158, LOC9267432, LOC4343899, LOC4324818, LOC4352145, LOC9271540, LOC4328742, LOC4338937, LOC4350521, LOC4338955, LOC4331824, LOC4345762, LOC4345994, LOC4328603, LOC4332349, LOC4331515, LOC4345993, LOC4336637, LOC4333201,
LOC4352505, LOC4334233, LOC4333065

Phytohormone action > salicylic acid (6):
- LOC4325503 (BTB/POZ domain and ankyrin repeat-containing protein NPR2-like)
- LOC4327315 (BTB/POZ domain and ankyrin repeat-containing protein NPR1-like)
- LOC4328128 (protein DETOXIFICATION 46, chloroplastic)
- LOC4333666 (BTB/POZ domain and ankyrin repeat-containing protein NPR3-like)
- LOC4336765 (protein DMR6-LIKE OXYGENASE 1)
- LOC9268489 (isochorismate synthase 1, chloroplastic)

Phytohormone action > strigolactone (16):
- LOC4327933 (carotenoid cleavage dioxygenase 8 homolog A, chloroplastic-like)
- LOC4351252 (protein DWARF 53-LIKE-like)
- LOC4345082 (protein SMAX1-like)
- LOC4330965 (protein SMAX1-like)
- LOC9272469 (F-box/LRR-repeat MAX2 homolog)
- LOC4336591 (carotenoid cleavage dioxygenase 7, chloroplastic-like)
- LOC4326792 (protein LATERAL BRANCHING OXIDOREDUCTASE 1)
- LOC4326177 (carotenoid cleavage dioxygenase 8 homolog B, chloroplastic)
- LOC4331983 (strigolactone esterase D14-like)
- LOC4328761 (cytochrome P450 711A1)
- LOC9270601 (protein SMAX1-LIKE 5)
- LOC4349543 (Protein DWARF 53)
- LOC4326929 (cytochrome P450 711A1)
- LOC4342039 (F-box/kelch-repeat protein SKIP25)
- SLB2
- LOC4341325 (cytochrome P450 711A1)

Identifier: 11
Child terms with annotated genes: Phytohormone action > abscisic acid (42); Phytohormone action > signalling peptides (166); Phytohormone action > auxin (96); Phytohormone action > brassinosteroid (35); Phytohormone action > cytokinin (64); Phytohormone action > ethylene (45); Phytohormone action > gibberellin (41); Phytohormone action > jasmonic acid (28); Phytohormone action > salicylic acid (6); Phytohormone action > strigolactone (16)
